9940 (GEMsforTrophicLevels): Eicosanoid metabolism
Organism: Ovis aries
57 reactions and 43 genes.

- arachidonate + O2 => 12(R)-HPETE in the cytosol. HMR_8545 (EC 1.13.11.-), encoded by ALOX12B.
- (13E)-11alpha-hydroxy-9,15-dioxoprost-13-enoate + H+ + NADPH <=> NADP+ + prostaglandin E1 in the cytosol. HMR_8546, encoded by ENSOARG00020011942 or ENSOARG00020014533 or ENSOARG00020014594 or ENSOARG00020014679 or ENSOARG00020014737.
- H2O + leukotriene C4 <=> glycine + leukotriene F4 in the cytosol. HMR_8547, no gene assigned.
- H2O + LTD4 <=> glycine + leukotriene E4 in the cytosol. HMR_8552, no gene assigned.
- H2O + leukotriene F4 <=> glutamate + leukotriene E4 in the cytosol. HMR_8549, no gene assigned.
- GSH + leukotriene A4 => leukotriene C4 in the endoplasmic reticulum. HMR_8550 (EC 4.4.1.20), encoded by ENSOARG00020014721.
- H2O + leukotriene C4 <=> glutamate + LTD4 in the endoplasmic reticulum. HMR_8548 (EC 2.3.2.2), encoded by GGT6 or GGT7 or GGT5 or ENSOARG00020025649.
- arachidonate + H+ + NADPH + O2 => 12-hydroxy-arachidonate + H2O + NADP+ in the endoplasmic reticulum. HMR_8554 (EC 1.14.14.1), encoded by ENSOARG00020011411.
- arachidonate + H+ + NADPH + O2 => 18-hydroxy-arachidonate + H2O + NADP+ in the endoplasmic reticulum. HMR_8555 (EC 1.14.14.1), encoded by ENSOARG00020003149.
- arachidonate + H+ + NADPH + 2 O2 => H2O + NADP+ + prostaglandin H2 in the cytosol. HMR_8557 (EC 1.14.99.1), encoded by PTGS1 or PTGS2.
- arachidonate + H+ + NADPH + 2 O2 => H2O + NADP+ + prostaglandin H2 in the endoplasmic reticulum. HMR_8558 (EC 1.14.99.1), encoded by PTGS1 or PTGS2.
- prostaglandin D2 <=> prostaglandin H2 in the endoplasmic reticulum. HMR_8559 (EC 5.3.99.2), encoded by PTGDS or HPGDS.
- prostaglandin E2 <=> prostaglandin H2 in the endoplasmic reticulum. HMR_8560 (EC 5.3.99.3), encoded by ENSOARG00020002004 or ENSOARG00020002335 or PTGES2 or ENSOARG00020015465.
- 20-OH-LTB4 + O2 => 20-COOH-LTB4 + H+ + H2O in the endoplasmic reticulum. HMR_8561, no gene assigned.
- 20-OH-LTB4 + NADPH + 1.5 O2 => 20-COOH-LTB4 + 2 H2O + NADP+ in the endoplasmic reticulum. Cytochrome P450 Leukotriene B4, no gene assigned. PMID 11160764, 2172735, 3001504.
- H2O + 1-lyso-2-arachidonoyl-phosphatidate <=> Pi + 2-arachidonoylglycerol in the Golgi apparatus. Phosphatidate Phosphatase (EC 3.1.3.4), encoded by PLPP3. PMID 11641243.
- H2O + 1-lyso-2-arachidonoyl-phosphatidate <=> Pi + 2-arachidonoylglycerol in the endoplasmic reticulum. Phosphatidate Phosphatase (EC 3.1.3.4), encoded by PLPP3. PMID 11641243.
- O2 + 2-arachidonoylglycerol => 12-hydroperoxyeicosatetraenoate-glyceryl-ester in the endoplasmic reticulum. Prostaglandin-Endoperoxide Synthase (EC 1.14.99.1), encoded by PTGS1 or PTGS2. PMID 12244105.
- prostaglandin E2 <=> H2O + prostaglandin A2 in the mitochondria. RE2078, no gene assigned. PMID 10200320, 234423.
- GSH + prostaglandin A2 <=> S-(PGA2)-glutathione in the mitochondria. Glutathione Transferase (EC 2.5.1.18), encoded by GSTK1 or ENSOARG00020002129 or GSTZ1. PMID 9755286.
- 6,7-dihydro-5-oxo-12-epi-LTB4 + ATP + CoA <=> 5-oxo-12(R)-hydroxy-eicosa-(8E,10E,14Z)-trienoyl-CoA + AMP + PPi in the mitochondria. Long-Chain-Fatty-Acid- Coenzyme A Ligase (EC 6.2.1.3), encoded by ENSOARG00020000681 or ACSL1 or ACSL4 or ACSL5 or ACSL3. PMID 9784915.
- 6,7-dihydro-5-oxo-12-epi-LTB4 + ATP + CoA <=> 5-oxo-12(R)-hydroxy-eicosa-(8E,10E,14Z)-trienoyl-CoA + AMP + PPi in the endoplasmic reticulum. Long-Chain-Fatty-Acid- Coenzyme A Ligase (EC 6.2.1.3), encoded by ENSOARG00020000681 or SLC27A2 or ACSL1 or ACSL4 or ACSL5 or ACSL3. PMID 9784915.
- 6,7-dihydro-5-oxo-12-epi-LTB4 + ATP + CoA <=> 5-oxo-12(R)-hydroxy-eicosa-(8E,10E,14Z)-trienoyl-CoA + AMP + PPi in the peroxisome. Long-Chain-Fatty-Acid- Coenzyme A Ligase (EC 6.2.1.3), encoded by ENSOARG00020000681 or SLC27A2 or ACSL1 or ACSL4 or ACSL5 or ACSL3. PMID 9784915.
- NAD+ + 3(S),12(R)-dihydroxy-5-oxo-eicosa-(8E,10E,14Z)-trienoyl-CoA <=> H+ + NADH + 3,5-dioxo-12(R)-hydroxy-eicosa-(8E,10E,14Z)-trienoyl-CoA in the cytosol. 3-Hydroxyacyl Coenzyme A Dehydrogenase (EC 1.1.1.35), encoded by HSD17B10. PMID 7649996.
- H2O + 3-oxo-10(R)-hydroxy-octadeca-(6E,8E,12Z)-trienoyl-CoA <=> 3-oxo-10(R)-hydroxy-octadeca-(6E,8E,12Z)-trienoate + CoA + H+ in the cytosol. Palmitoyl Coenzyme A Hydrolase (EC 3.1.2.2), encoded by ENSOARG00020012249 or ENSOARG00020012357 or ENSOARG00020012471. PMID 11673457.
- NAD+ + 3(S),12(S)-dihydroxy-5-oxo-eicosa-(8E,10E,14Z)-trienoyl-CoA <=> H+ + NADH + 3,5-dioxo-12(S)-hydroxy-eicosa-(8E,10E,14Z)-trienoyl-CoA in the cytosol. 3-Hydroxyacyl Coenzyme A Dehydrogenase (EC 1.1.1.35), encoded by HSD17B10. PMID 7649996.
- H2O + 3-oxo-10(S)-hydroxy-octadeca-(6E,8E,12Z)-trienoyl-CoA <=> 3-oxo-10(S)-hydroxy-octadeca-(6E,8E,12Z)-trienoate + CoA + H+ in the cytosol. Palmitoyl Coenzyme A Hydrolase (EC 3.1.2.2), encoded by ENSOARG00020012249 or ENSOARG00020012357 or ENSOARG00020012471. PMID 11673457.
- prostaglandin J2 <=> delta-12-prostaglandin J2 in the mitochondria. RE3421 (EC 1.5.1.29), no gene assigned. PMID 11786541, 8521498.
- GSH + delta-12-prostaglandin J2 <=> S-(9-deoxy-delta9,12-PGD2)-glutathione in the mitochondria. Glutathione Transferase (EC 2.5.1.18), encoded by GSTK1 or ENSOARG00020002129 or GSTZ1. PMID 9755286.
- prostaglandin J2 <=> delta-12-prostaglandin J2 in the endoplasmic reticulum. RE3421, no gene assigned. PMID 11786541, 8521498.
- delta-12-prostaglandin J2 + GSH <=> S-(9-deoxy-delta9,12-PGD2)-glutathione in the endoplasmic reticulum. Glutathione Transferase (EC 2.5.1.18), encoded by MGST3 or ENSOARG00020002129 or MGST2. PMID 9755286.
- 10,11-dihydro-12-epi-LTB4 + H+ + NADPH + O2 => 20-OH-10,11-dihydro-LTB4 + H2O + NADP+ in the cytosol. Leukotriene-B4 20-Monooxygenase (EC 1.14.13.30), no gene assigned. PMID 8244977, 9862787.
- H+ + NADPH + O2 + 10,11-dihydro-12-epi-LTB4 => 20-OH-10,11-dihydro-LTB4 + H2O + NADP+ in the endoplasmic reticulum. Leukotriene-B4 20-Monooxygenase (EC 1.14.13.30), encoded by CYP4F21 or ENSOARG00020002924 or ENSOARG00020002976 or ENSOARG00020003031 or ENSOARG00020003101 or ENSOARG00020003197. PMID 8244977, 9862787.
- H2O + 3(S),10(R)-OH-octadeca-6-trans-4,12-cis-trienoyl-CoA <=> CoA + H+ + 3(S),10(R)-OH-octadeca-6-trans-4,12-cis-trienoate in the cytosol. Palmitoyl Coenzyme A Hydrolase (EC 3.1.2.2), encoded by ENSOARG00020012249 or ENSOARG00020012357 or ENSOARG00020012471. PMID 11673457.
- 10,11-dihydro-12-epi-LTB4 + ATP + CoA <=> 10,11-dihydro-LTB4-CoA + AMP + PPi in the mitochondria. Long-Chain-Fatty-Acid- Coenzyme A Ligase (EC 6.2.1.3), encoded by ENSOARG00020000681 or ACSL1 or ACSL4 or ACSL5 or ACSL3. PMID 9784915.
- ATP + CoA + 10,11-dihydro-12-epi-LTB4 <=> 10,11-dihydro-LTB4-CoA + AMP + PPi in the endoplasmic reticulum. Long-Chain-Fatty-Acid- Coenzyme A Ligase (EC 6.2.1.3), encoded by ENSOARG00020000681 or SLC27A2 or ACSL1 or ACSL4 or ACSL5 or ACSL3. PMID 9784915.
- 10,11-dihydro-12-epi-LTB4 + ATP + CoA <=> 10,11-dihydro-LTB4-CoA + AMP + PPi in the peroxisome. Long-Chain-Fatty-Acid- Coenzyme A Ligase (EC 6.2.1.3), encoded by ENSOARG00020000681 or SLC27A2 or ACSL1 or ACSL4 or ACSL5 or ACSL3. PMID 9784915.
- NAD+ + 3(S),5(S),12(R)-trihydroxy-eicosa-8-trans-6,14-cis-trienoyl-CoA <=> H+ + NADH + 3-oxo-5(S),12(R)-dihydroxy-eicosa-8-trans-6,14-cis-trienoyl-CoA in the cytosol. 3-Hydroxyacyl Coenzyme A Dehydrogenase (EC 1.1.1.35), encoded by HSD17B10. PMID 11368003, 9862787.
- 3 arachidonate + 5 H+ + 5 O2- => 3 9-peroxy-(5Z,7E,11Z,14Z)-eicosatetraenoate + 4 H2O in the cytosol. RE3449C, no gene assigned. PMID 2123555.
- 3 arachidonate + 5 H+ + 5 O2- => 3 12-peroxy-(5Z,8Z,10E,14Z)-eicosatetraenoate + 4 H2O in the cytosol. RE3452C, no gene assigned. PMID 2123555.
- 4 arachidonate + 5 O2 => 4 8-peroxy-(5Z,9E,11Z,14Z)-eicosatetraenoate + 2 H2O in the cytosol. RE3455C, no gene assigned. PMID 2123555.
- 3 arachidonate + 5 H+ + 5 O2- => 3 11-peroxy-(5Z,8Z,12E,14Z)-eicosatetraenoate + 4 H2O in the cytosol. RE3458C, no gene assigned. PMID 2123555.
- 15(S)-HPETE <=> 15(S)-HEPE + H2O in the cytosol. RE3490 (EC 3.1.2.2), no gene assigned. PMID 11034610.
- GSH + 9-deoxy-delta12-PGD2 <=> S-(9-deoxy-delta12-PGD2)-glutathione in the mitochondria. Glutathione Transferase (EC 2.5.1.18), encoded by GSTK1 or ENSOARG00020002129 or GSTZ1. PMID 9755286.
- GSH + prostaglandin J2 <=> S-(PGJ2)-glutathione in the mitochondria. Glutathione Transferase (EC 2.5.1.18), encoded by GSTK1 or ENSOARG00020002129 or GSTZ1. PMID 9755286.
- GSH + prostaglandin J2 <=> S-(PGJ2)-glutathione in the endoplasmic reticulum. Glutathione Transferase (EC 2.5.1.18), encoded by MGST3 or ENSOARG00020002129 or MGST2. PMID 9755286.
- 2 H+ + prostaglandin D2 <=> H2O + 9-deoxy-delta12-PGD2 in the endoplasmic reticulum. RE3535 (EC 1.13.11.34), no gene assigned. PMID 9755286.
- GSH + 9-deoxy-delta12-PGD2 <=> S-(9-deoxy-delta12-PGD2)-glutathione in the endoplasmic reticulum. Glutathione Transferase (EC 2.5.1.18), encoded by MGST3 or ENSOARG00020002129 or MGST2. PMID 9755286.
- GSH + prostaglandin A2 <=> S-(PGA2)-glutathione in the endoplasmic reticulum. Glutathione Transferase (EC 2.5.1.18), encoded by MGST3 or ENSOARG00020002129 or MGST2. PMID 9755286.
- GSH + prostaglandin A1 <=> S-(PGA1)-glutathione in the mitochondria. Glutathione Transferase (EC 2.5.1.18), encoded by GSTK1 or ENSOARG00020002129 or GSTZ1. PMID 9755286.
- GSH + prostaglandin A1 <=> S-(PGA1)-glutathione in the endoplasmic reticulum. Glutathione Transferase (EC 2.5.1.18), encoded by MGST3 or ENSOARG00020002129 or MGST2. PMID 9755286.
- H2O + 18-CoA-18-oxo-dinor-LTB4 <=> CoA + H+ + omega-carboxy-trinor-LTB4 in the cytosol. Palmitoyl Coenzyme A Hydrolase (EC 3.1.2.2), encoded by ENSOARG00020012249 or ENSOARG00020012357 or ENSOARG00020012471. PMID 11673457.
- NAD+ + 20-CoA-20-oxo-18r-hydroxy-LTB4 <=> H+ + NADH + 18,20-dioxo-20-CoA-LTB4 in the cytosol. 3-Hydroxyacyl Coenzyme A Dehydrogenase (EC 1.1.1.35), encoded by HSD17B10. PMID 12054595.
- prostaglandin H1 <=> prostaglandin E1 in the nucleus. Prostaglandin-E Synthase (EC 5.3.99.3), encoded by ENSOARG00020002335 or ENSOARG00020015465. PMID 9115911, 9732298.
- H+ + NADPH + 12-oxo-20-carboxy-LTB4 <=> NADP+ + 12-oxo-10,11-dihydro-20-COOH-LTB4 in the mitochondria. Carbonyl Reductase (NADPH) (EC 1.1.1.184), encoded by ENSOARG00020011942. PMID 8244977, 9862787.
- H+ + NADPH + 12-oxo-20-carboxy-LTB4 <=> NADP+ + 12-oxo-10,11-dihydro-20-COOH-LTB4 in the peroxisome. Carbonyl Reductase (NADPH) (EC 1.1.1.184), encoded by ENSOARG00020011942. PMID 8244977, 9862787.
- H2O + thromboxane A2 <=> thromboxane B2 in the cytosol. Formation of Thromboxane B2, no gene assigned. PMID 21962087.

Genes: ALOX12B, ENSOARG00020011942, ENSOARG00020014533, ENSOARG00020014594, ENSOARG00020014679, ENSOARG00020014737, GGT6, GGT7, GGT5, ENSOARG00020025649, ENSOARG00020014721, ENSOARG00020011411, ENSOARG00020003149, PTGS1, PTGS2, PTGDS, HPGDS, ENSOARG00020002004, ENSOARG00020002335, PTGES2, ENSOARG00020015465, PLPP3, ENSOARG00020000681, ACSL1, ACSL4, ACSL5, ACSL3, SLC27A2, HSD17B10, ENSOARG00020012249, ENSOARG00020012357, ENSOARG00020012471, CYP4F21, ENSOARG00020002924, ENSOARG00020002976, ENSOARG00020003031, ENSOARG00020003101, ENSOARG00020003197, GSTK1, ENSOARG00020002129, GSTZ1, MGST3, MGST2